A KEGG organism pathway
Organism: Dalotia coriaria (greenhouse rove beetle) (Eukaryotes > Animals > Insects > Coleoptera)
Projected from a reference pathway through KEGG orthologs, so not all of it need apply to this organism.
Only part of this genome's gene assignments is listed here.

Interactions and regulation (reference wiring, genes placed by orthology):
  Key: -> activation, -| inhibition, => induced expression, =| repressed expression, --- binding, -+- dissociation, ..> indirect effect, -/- lost interaction, ... state change.
  ptc -| smo
  Gprk2 -> smo (phosphorylation)
  Pka-C1 -> smo (phosphorylation)
  gish group (gish, 135802678 [CSNK1A], 135804398 [CSNK1A], 135794950 [CSNK1E]) -> smo (phosphorylation)

Genes:
  135792288: S-phase kinase-associated protein 1 [K03094]
  Cul1 (135798431): cullin 1 [K03347]
  slmb (135800410): F-box and WD-40 domain protein 1/11 [K03362]
  Roc1a (135792359): (RefSeq) RING-box protein 1A [K03868; EC 2.3.2.32]
  Cul3 (135795412): cullin 3 [K03869]
  Pka-C1 (135790320): (RefSeq) cAMP-dependent protein kinase catalytic subunit 1 [K04345; EC 2.7.11.11]
  ptc (135797228): patched 1 [K06225]
  smo (135797506): smoothened [K06226]
  Gprk2 (135803836): (RefSeq) G protein-coupled receptor kinase 2 [K08291; EC 2.7.11.16]
  135802678: casein kinase I isoform X1 [K08957; EC 2.7.11.1]
  135804398: casein kinase I isoform X1 [K08957; EC 2.7.11.1]
  gish (135797165): (RefSeq) casein kinase I isoform X1 [K08958; EC 2.7.11.1]
  135794950: casein kinase I-like isoform X1 [K08960; EC 2.7.11.1]
  rdx (135801171): speckle-type POZ protein [K10523]

Name of this pathway: Hedgehog signaling pathway - fly - Dalotia coriaria (greenhouse rove beetle)
KEGG pathway dcor04341
Class: Environmental Information Processing > Signal transduction
